MapMan bin: Photosynthesis > photophosphorylation > photosystem II > photosynthetic acclimation > non-photochemical quenching (NPQ) > qE/qZ-type quenching > regulatory protein (DLDG1)
Species: Zostera marina
Database: MapMan bin assignment (PLAZA 5.0)
Identifier: 1.1.1.5.3.1.5
Parent bin: Photosynthesis > photophosphorylation > photosystem II > photosynthetic acclimation > non-photochemical quenching (NPQ) > qE/qZ-type quenching

Genes assigned to this bin (1):
- Zosma01g00490
